L-histidine biosynthesis in Parapontixanthobacter aurantiacus

Class: Amino-acid biosynthesis. Proteins placed by automatic annotation (unreviewed entries).

Sub-pathway: L-histidine from 5-phospho-alpha-D-ribose 1-diphosphate
Step 1 of 9: ATP phosphoribosyltransferase (EC 2.4.2.17). Genes: hisG (GRI38_02170, A0A844ZGJ6)
  1-(5-phospho-beta-D-ribosyl)-ATP + diphosphate = 5-phospho-alpha-D-ribose 1-diphosphate + ATP [RHEA:18473]
Step 2 of 9: phosphoribosyl-ATP diphosphatase (EC 3.6.1.31). Genes: hisE (GRI38_07940, A0A844ZF88)
  1-(5-phospho-beta-D-ribosyl)-ATP + H2O = 1-(5-phospho-beta-D-ribosyl)-5'-AMP + diphosphate + H(+) [RHEA:22828]
Step 3 of 9: phosphoribosyl-AMP cyclohydrolase (EC 3.5.4.19); phosphoribosyl-ATP diphosphatase (EC 3.6.1.31). Genes: hisI (GRI38_04435, A0A844ZE88)
  1-(5-phospho-beta-D-ribosyl)-5'-AMP + H2O = 1-(5-phospho-beta-D-ribosyl)-5-[(5-phospho-beta-D-ribosylamino)methylideneamino]imidazole-4-carboxamide [RHEA:20049]
  1-(5-phospho-beta-D-ribosyl)-ATP + H2O = 1-(5-phospho-beta-D-ribosyl)-5'-AMP + diphosphate + H(+) [RHEA:22828]
Step 4 of 9: 1-(5-phosphoribosyl)-5-[(5-phosphoribosylamino)methylideneamino]imidazole-4-carboxamide isomerase (EC 5.3.1.16). Genes: hisA (GRI38_07930, A0A844ZBN9)
  1-(5-phospho-beta-D-ribosyl)-5-[(5-phospho-beta-D-ribosylamino)methylideneamino]imidazole-4-carboxamide = 5-[(5-phospho-1-deoxy-D-ribulos-1-ylimino)methylamino]-1-(5-phospho-beta-D-ribosyl)imidazole-4-carboxamide [RHEA:15469]
Step 5 of 9: imidazole glycerol-phosphate synthase (EC 4.3.2.10). Genes: hisF (GRI38_07935, A0A844ZFE2)
  5-[(5-phospho-1-deoxy-D-ribulos-1-ylimino)methylamino]-1-(5-phospho-beta-D-ribosyl)imidazole-4-carboxamide + L-glutamine = D-erythro-1-(imidazol-4-yl)glycerol 3-phosphate + 5-amino-1-(5-phospho-beta-D-ribosyl)imidazole-4-carboxamide + L-glutamate + H(+) [RHEA:24793]
Step 5 of 9: imidazole glycerol-phosphate synthase (EC 4.3.2.10); glutaminase (EC 3.5.1.2). Genes: hisH (GRI38_07920, A0A844ZJT3)
  5-[(5-phospho-1-deoxy-D-ribulos-1-ylimino)methylamino]-1-(5-phospho-beta-D-ribosyl)imidazole-4-carboxamide + L-glutamine = D-erythro-1-(imidazol-4-yl)glycerol 3-phosphate + 5-amino-1-(5-phospho-beta-D-ribosyl)imidazole-4-carboxamide + L-glutamate + H(+) [RHEA:24793]
  L-glutamine + H2O = L-glutamate + NH4(+) [RHEA:15889]
Step 6 of 9: imidazoleglycerol-phosphate dehydratase (EC 4.2.1.19). Genes: hisB (GRI38_07915, A0A844ZDV2)
  D-erythro-1-(imidazol-4-yl)glycerol 3-phosphate = 3-(imidazol-4-yl)-2-oxopropyl phosphate + H2O [RHEA:11040]
Step 7 of 9: histidinol-phosphate transaminase (EC 2.6.1.9). Genes: hisC (GRI38_12970, A0A844ZMQ8)
  L-histidinol phosphate + 2-oxoglutarate = 3-(imidazol-4-yl)-2-oxopropyl phosphate + L-glutamate [RHEA:23744]
Step 9 of 9: histidinol dehydrogenase (EC 1.1.1.23). Genes: hisD (GRI38_02165, A0A844ZAL7)
  L-histidinol + 2 NAD(+) + H2O = L-histidine + 2 NADH + 3 H(+) [RHEA:20641]
